Organism: Zea mays CML247
Source: MaizeGDB_E2P2_CML247 E2P2 pathway table (computationally predicted pathway/genome database)

Reaction steps:
1. ammonium + L-glutamate + ATP => H+ + L-glutamine + ADP + phosphate (EC 6.3.1.2)
   enzyme: glutamine synthetase, encoded by Zm00023ab010300, Zm00023ab048640, Zm00023ab057010, Zm00023ab058660, Zm00023ab183260, Zm00023ab195710, Zm00023ab261170, Zm00023ab329750, Zm00023ab410930, Zm00023ab445560
2. 2-oxoglutarate + L-glutamine + 2 reduced ferredoxin [iron-sulfur] cluster + 2 H+ => 2 L-glutamate + 2 oxidized ferredoxin [iron-sulfur] cluster (EC 1.4.7.1)
   enzyme: glutamate synthase (ferredoxin), encoded by Zm00023ab339250

Genes (11): Zm00023ab010300, Zm00023ab048640, Zm00023ab057010, Zm00023ab058660, Zm00023ab183260, Zm00023ab195710, Zm00023ab261170, Zm00023ab329750, Zm00023ab410930, Zm00023ab445560, Zm00023ab339250

The pathway described above is: ammonia assimilation cycle II

Identifier: PWY-6964
Synonyms: GS/GOGAT pathway
Pathway class: Ammonia Assimilation
Evidence in the reference record: computational

Summary (from the reference record of this pathway):
The primary nitrogen assimilation routes in photosynthetic eukaryotes and prokaryotes are nitrogen fixation, nitrate assimilation, and ammonia assimilation. Ammonia is liberated by photorespiration, protein and amino acid metabolism, and the breakdown of nitrogen transport compounds. The rate of ammonia generation during photorespiration is about 10 times the rate of nitrate assimilation. The ammonia released from photorespiration is immediately re-assimilated via the ammonia assimilation cycle. The net result of this cycle is the conversion of one molecule of ammonia to one molecule of glutamate at the expense of one ATP molecule. The pathway includes two steps catalyzed by glutamine synthetase (GS) and glutamate synthase (also known as glutamine oxoglutarate aminotansferase or GOGAT), and thus is often referred to as the GS/GOGAT pathway. Two types of GOGAT are known in photosynthetic organisms - NADH-dependent, and ferredoxin-dependent. NADH-GOGAT is found in the nucleus of vascular plants, fungi, and diatoms (see ammonia assimilation cycle I). The ferredoxin-dependent enzyme is only found in Cyanobacteria and photosynthetic eukaryotes (this pathway). An NADPH-dependent version of GOGAT is found in non-photosynthetic bacteria and archaea (see ammonia assimilation cycle III).
